7,8-dihydroneopterin triphosphate biosynthesis in Drosophila mojavensis

Class: Cofactor biosynthesis. Proteins placed by automatic annotation (unreviewed entries).

Sub-pathway: 7,8-dihydroneopterin triphosphate from GTP
Step 1 of 1: GTP cyclohydrolase I (EC 3.5.4.16). Genes: Dmoj\GI20812 (Dmoj_GI20812, B4KNC3)
  GTP + H2O = 7,8-dihydroneopterin 3'-triphosphate + formate + H(+) [RHEA:17473]
